Phenylpropanoid biosynthesis, initial reactions

Organism: Arachis hypogaea
Source: Plant Reactome R-AHY-1119582; GO: coumarin biosynthetic process (GO:0009805)

Inferred computationally, by protein orthology, from the curated rice pathway; names of forms and residue numbers follow that pathway's proteins.

Parent pathway: Secondary metabolism

Steps in order:

Step 1. Phenylalanine ammonia-lyase
Inputs: L-Phe
Outputs: NH3 + trans-cinnamate
Compartment: cytosol
Catalysed by: Homologues of phenylalanine ammonia-lyase (LOC_OS04G43760.1), phenylalanine ammonia-lyase activity (EC 4.3.1.24)
Where:
  L-Phe = L-phenylalanine zwitterion
  trans-cinnamate = trans-cinnamic acid
  Homologues of phenylalanine ammonia-lyase (LOC_OS04G43760.1) = any of arahy.Tifrunner.gnm2.ann2.Ah02g407300, LOC112696529, LOC112765227, arahy.Tifrunner.gnm2.ann2.Ah12g475500, arahy.Tifrunner.gnm2.ann2.Ah02g205500, LOC112772494, LOC112706813, arahy.Tifrunner.gnm2.ann2.Ah07g003900, arahy.Tifrunner.gnm2.ann2.Ah16g229500, LOC112779615, LOC112712613
Follows, from another pathway: aromatic amino acid transferase (in Phenylalanine biosynthesis I)
Followed by: step 2

Step 2. Trans-cinnamate 4-monooxygenase
Inputs: trans-cinnamate + O2 + NADPH + H+
Outputs: H2O + NADP+ + 4-coumarate
Compartment: cytosol
Catalysed by: Homologues of cytochrome P450 (LOC_OS05G25640.1), trans-cinnamate 4-monooxygenase activity (EC 1.14.14.91)
Where:
  4-coumarate = trans-4-coumaric acid
  Homologues of cytochrome P450 (LOC_OS05G25640.1) = any of LOC112764966, LOC112794230, LOC112719871

Members (14): LOC112696529, LOC112706813, LOC112712613, LOC112719871, LOC112764966, LOC112765227, LOC112772494, LOC112779615, LOC112794230, arahy.Tifrunner.gnm2.ann2.Ah02g205500, arahy.Tifrunner.gnm2.ann2.Ah02g407300, arahy.Tifrunner.gnm2.ann2.Ah07g003900, arahy.Tifrunner.gnm2.ann2.Ah12g475500, arahy.Tifrunner.gnm2.ann2.Ah16g229500